# Aminoacyl-tRNA biosynthesis - Pseudomonas bijieensis
KEGG pathway pbz00970
Organism: Pseudomonas bijieensis (Prokaryotes > Bacteria > other Gammaproteobacteria > Pseudomonas)
Genes are placed on KEGG's reference pathway by orthology. The organism may not use every step.
Class: Genetic Information Processing > Translation

## Reactions
* L-Tyrosine => L-Tyrosyl-tRNA(Tyr). ATP + L-Tyrosine + tRNA(Tyr) <=> AMP + Diphosphate + L-Tyrosyl-tRNA(Tyr) (R02918, EC 6.1.1.1). Catalysed by tyrosyl-tRNA synthetase: GN234_21255.
* L-Alanine => L-Alanyl-tRNA. ATP + L-Alanine + tRNA(Ala) <=> AMP + Diphosphate + L-Alanyl-tRNA (R03038, EC 6.1.1.7). Catalysed by alanyl-tRNA synthetase: alaS (GN234_25415).
* L-Arginine => L-Arginyl-tRNA(Arg). ATP + L-Arginine + tRNA(Arg) <=> AMP + Diphosphate + L-Arginyl-tRNA(Arg) (R03646, EC 6.1.1.19). Catalysed by arginyl-tRNA synthetase: argS (GN234_16040).
* L-Asparaginyl-tRNA(Asn) => L-Aspartyl-tRNA(Asn). L-Asparaginyl-tRNA(Asn) + L-Glutamate + Orthophosphate + ADP <=> L-Aspartyl-tRNA(Asn) + L-Glutamine + ATP + H2O (R04212, EC 6.3.5.6). Catalysed by aspartyl-tRNA(Asn)/glutamyl-tRNA(Gln) amidotransferase subunit A: GN234_06890, gatA (GN234_13705), GN234_14320; aspartyl-tRNA(Asn)/glutamyl-tRNA(Gln) amidotransferase subunit B: gatB (GN234_13710); aspartyl-tRNA(Asn)/glutamyl-tRNA(Gln) amidotransferase subunit C: gatC (GN234_13700).
* L-Cysteine => L-Cysteinyl-tRNA(Cys). ATP + L-Cysteine + tRNA(Cys) <=> AMP + Diphosphate + L-Cysteinyl-tRNA(Cys) (R03650, EC 6.1.1.16). Catalysed by cysteinyl-tRNA synthetase: GN234_07895, GN234_28380.
* L-Glutamine => Glutaminyl-tRNA. ATP + L-Glutamine + tRNA(Gln) <=> AMP + Diphosphate + Glutaminyl-tRNA (R03652, EC 6.1.1.18). Catalysed by glutaminyl-tRNA synthetase: GN234_28375.
* Glutaminyl-tRNA => L-Glutamyl-tRNA(Gln). Glutaminyl-tRNA + L-Glutamate + Orthophosphate + ADP <=> L-Glutamyl-tRNA(Gln) + L-Glutamine + ATP + H2O (R03905, EC 6.3.5.7). Catalysed by aspartyl-tRNA(Asn)/glutamyl-tRNA(Gln) amidotransferase subunit A: GN234_06890, gatA, GN234_14320; aspartyl-tRNA(Asn)/glutamyl-tRNA(Gln) amidotransferase subunit B: gatB; aspartyl-tRNA(Asn)/glutamyl-tRNA(Gln) amidotransferase subunit C: gatC.
* Glycine => Glycyl-tRNA(Gly). ATP + Glycine + tRNA(Gly) <=> AMP + Diphosphate + Glycyl-tRNA(Gly) (R03654, EC 6.1.1.14). Catalysed by glycyl-tRNA synthetase alpha chain: glyQ (GN234_18290); glycyl-tRNA synthetase beta chain: GN234_18295.
* L-Histidine => L-Histidyl-tRNA(His). ATP + L-Histidine + tRNA(His) <=> AMP + Diphosphate + L-Histidyl-tRNA(His) (R03655, EC 6.1.1.21). Catalysed by histidyl-tRNA synthetase: hisS (GN234_13145).
* L-Isoleucine => L-Isoleucyl-tRNA(Ile). ATP + L-Isoleucine + tRNA(Ile) <=> AMP + Diphosphate + L-Isoleucyl-tRNA(Ile) (R03656, EC 6.1.1.5). Catalysed by isoleucyl-tRNA synthetase: ileS (GN234_22615).
* L-Leucine => L-Leucyl-tRNA. ATP + L-Leucine + tRNA(Leu) <=> AMP + Diphosphate + L-Leucyl-tRNA (R03657, EC 6.1.1.4). Catalysed by leucyl-tRNA synthetase: GN234_22135.
* L-Lysine => L-Lysyl-tRNA. ATP + L-Lysine + tRNA(Lys) <=> AMP + Diphosphate + L-Lysyl-tRNA (R03658, EC 6.1.1.6). Catalysed by lysyl-tRNA synthetase, class II: lysS (GN234_12815).
* L-Methionine => L-Methionyl-tRNA. ATP + L-Methionine + tRNA(Met) <=> AMP + Diphosphate + L-Methionyl-tRNA (R03659, EC 6.1.1.10). Catalysed by methionyl-tRNA synthetase: metG (GN234_25075).
* L-Methionyl-tRNA + 10-Formyltetrahydrofolate <=> Tetrahydrofolate + N-Formylmethionyl-tRNA (R03940, EC 2.1.2.9). Catalysed by methionyl-tRNA formyltransferase: fmt (GN234_17980).
* L-Phenylalanine => L-Phenylalanyl-tRNA(Phe). ATP + L-Phenylalanine + tRNA(Phe) <=> AMP + Diphosphate + L-Phenylalanyl-tRNA(Phe) (R03660, EC 6.1.1.20). Catalysed by phenylalanyl-tRNA synthetase alpha chain: pheS (GN234_28490); phenylalanyl-tRNA synthetase beta chain: pheT (GN234_28495).
* L-Proline => L-Prolyl-tRNA(Pro). ATP + L-Proline + tRNA(Pro) <=> AMP + Diphosphate + L-Prolyl-tRNA(Pro) (R03661, EC 6.1.1.15). Catalysed by prolyl-tRNA synthetase: GN234_12200.
* L-Serine => L-Seryl-tRNA(Ser). ATP + L-Serine + tRNA(Ser) <=> AMP + Diphosphate + L-Seryl-tRNA(Ser) (R03662, EC 6.1.1.11). Catalysed by seryl-tRNA synthetase: serS (GN234_29170).
* L-Threonine => L-Threonyl-tRNA(Thr). ATP + L-Threonine + tRNA(Thr) <=> AMP + Diphosphate + L-Threonyl-tRNA(Thr) (R03663, EC 6.1.1.3). Catalysed by threonyl-tRNA synthetase: thrS (GN234_28470).
* L-Tryptophan => L-Tryptophanyl-tRNA(Trp). ATP + L-Tryptophan + tRNA(Trp) <=> AMP + Diphosphate + L-Tryptophanyl-tRNA(Trp) (R03664, EC 6.1.1.2). Catalysed by tryptophanyl-tRNA synthetase: GN234_23720.
* L-Valine => L-Valyl-tRNA(Val). ATP + L-Valine + tRNA(Val) <=> AMP + Diphosphate + L-Valyl-tRNA(Val) (R03665, EC 6.1.1.9). Catalysed by valyl-tRNA synthetase: GN234_24160.
* L-Aspartate => L-Aspartyl-tRNA(Asp). tRNA(Asp) + L-Aspartate + ATP <=> L-Aspartyl-tRNA(Asp) + Diphosphate + AMP (R05577, EC 6.1.1.12). Catalysed by aspartyl-tRNA synthetase: aspS (GN234_24745).
* L-Glutamate => L-Glutamyl-tRNA(Glu). tRNA(Glu) + L-Glutamate + ATP <=> L-Glutamyl-tRNA(Glu) + Diphosphate + AMP (R05578, EC 6.1.1.17). Catalysed by glutamyl-tRNA synthetase: GN234_27835.
* L-Serine => L-Seryl-tRNA(Sec). ATP + L-Serine + tRNA(Sec) <=> AMP + Diphosphate + L-Seryl-tRNA(Sec) (R08218, EC 6.1.1.11). Catalysed by seryl-tRNA synthetase: serS.

## Other genes on the map
* GN234_14600: tRNA-Ala [K14218]
* GN234_17400: tRNA-Ala [K14218]
* GN234_21270: tRNA-Ala [K14218]
* GN234_22985: tRNA-Ala [K14218]
* GN234_27515: tRNA-Ala [K14218]
* GN234_27840: tRNA-Ala [K14218]
* GN234_27850: tRNA-Ala [K14218]
* GN234_08190: tRNA-Arg [K14219]
* GN234_17300: tRNA-Arg [K14219]
* GN234_25435: tRNA-Arg [K14219]
* GN234_25440: tRNA-Arg [K14219]
* GN234_25475: tRNA-Arg [K14219]
* GN234_22715: tRNA-Asn [K14220]
* GN234_27815: tRNA-Asn [K14220]
* GN234_25925: tRNA-Asp [K14221]
* GN234_25935: tRNA-Asp [K14221]
* GN234_27980: tRNA-Asp [K14221]
* GN234_27985: tRNA-Asp [K14221]
* GN234_02280: tRNA-Cys [K14222]
* GN234_23165: tRNA-Gln [K14223]
* GN234_26565: tRNA-Glu [K14224]
* GN234_26575: tRNA-Glu [K14224]
* GN234_27845: tRNA-Glu [K14224]
* GN234_27855: tRNA-Glu [K14224]
* GN234_07155: tRNA-Gly [K14225]
* GN234_11300: tRNA-Gly [K14225]
* GN234_21305: tRNA-Gly [K14225]
* GN234_26570: tRNA-Gly [K14225]
* GN234_26580: tRNA-Gly [K14225]
* GN234_08185: tRNA-His [K14226]
* GN234_14605: tRNA-Ile [K14227]
* GN234_17405: tRNA-Ile [K14227]
* GN234_21265: tRNA-Ile [K14227]
* GN234_22980: tRNA-Ile [K14227]
* GN234_27510: tRNA-OTHER [K14227]
* GN234_02285: tRNA-Leu [K14228]
* GN234_08180: tRNA-Leu [K14228]
* GN234_13260: tRNA-Leu [K14228]
* GN234_14010: tRNA-Leu [K14228]
* GN234_15295: tRNA-Leu [K14228]
* GN234_15300: tRNA-Leu [K14228]
* GN234_22725: tRNA-Lys [K14229]
* GN234_24815: tRNA-Lys [K14229]
* GN234_12215: tRNA-Met [K14230]
* GN234_12220: tRNA-Met [K14230]
* GN234_14005: tRNA-Met [K14230]
* GN234_21000: tRNA-Ile [K14230]
* GN234_23085: tRNA-Met [K14230]
* GN234_16435: tRNA-Phe [K14231]
* GN234_22720: tRNA-Pro [K14232]
* GN234_22730: tRNA-Pro [K14232]
* GN234_28510: tRNA-Pro [K14232]
* GN234_02340: tRNA-Ser [K14233]
* GN234_11100: tRNA-Ser [K14233]
* GN234_25430: tRNA-Ser [K14233]
* GN234_27135: tRNA-Ser [K14233]
* GN234_13965: tRNA-Thr [K14234]
* GN234_16525: tRNA-Thr [K14234]
* GN234_21310: tRNA-Thr [K14234]
* GN234_21320: tRNA-Trp [K14235]
* GN234_21300: tRNA-Tyr [K14236]
* GN234_25920: tRNA-Val [K14237]
* GN234_25930: tRNA-Val [K14237]
* GN234_27975: tRNA-Val [K14237]
* GN234_27995: tRNA-Val [K14237]
